# Carbon fixation in photosynthetic organisms - Paraburkholderia caledonica
KEGG pathway pcj00710
Organism: Paraburkholderia caledonica (Prokaryotes > Bacteria > Betaproteobacteria > Paraburkholderia)
Derived from the reference map by orthology, which does not show that the pathway is active here.
Class: Metabolism > Energy metabolism

Reductive pentose phosphate cycle (Calvin cycle) (module M00165, complete in this genome):
Step 1: CO2 + D-Ribulose 1,5-bisphosphate => 3-Phospho-D-glycerate. D-Ribulose 1,5-bisphosphate + CO2 + H2O <=> 2 3-Phospho-D-glycerate (R00024, EC 4.1.1.39). Catalysed by ribulose-bisphosphate carboxylase large chain: rbcL (CUJ87_23500); ribulose-bisphosphate carboxylase small chain: CUJ87_23495.
Step 2: 3-Phospho-D-glycerate => 3-Phospho-D-glyceroyl phosphate. ATP + 3-Phospho-D-glycerate <=> ADP + 3-Phospho-D-glyceroyl phosphate (R01512, EC 2.7.2.3). Catalysed by phosphoglycerate kinase: pgk (CUJ87_14175).
Step 3: 3-Phospho-D-glyceroyl phosphate => D-Glyceraldehyde 3-phosphate. D-Glyceraldehyde 3-phosphate + Orthophosphate + NAD+ <=> 3-Phospho-D-glyceroyl phosphate + NADH + H+ (R01061, EC 1.2.1.12). Catalysed by glyceraldehyde 3-phosphate dehydrogenase (phosphorylating): gap (CUJ87_14680).
Step 4: D-Glyceraldehyde 3-phosphate <=> Glycerone phosphate (R01015, EC 5.3.1.1). Catalysed by triosephosphate isomerase (TIM): CUJ87_11380.
Step 5: D-Glyceraldehyde 3-phosphate + Glycerone phosphate => D-Fructose 1,6-bisphosphate. D-Fructose 1,6-bisphosphate <=> Glycerone phosphate + D-Glyceraldehyde 3-phosphate (R01068, EC 4.1.2.13). Catalysed by fructose-bisphosphate aldolase, class I: CUJ87_20680, CUJ87_21655; fructose-bisphosphate aldolase, class II: CUJ87_14165, CUJ87_23470.
Step 6: D-Fructose 1,6-bisphosphate => D-Fructose 6-phosphate. D-Fructose 1,6-bisphosphate + H2O <=> D-Fructose 6-phosphate + Orthophosphate (R00762, EC 3.1.3.11). Catalysed by fructose-1,6-bisphosphatase I / sedoheptulose-1,7-bisphosphatase: CUJ87_23485; fructose-1,6-bisphosphatase I: CUJ87_13195.
Step 7: D-Fructose 6-phosphate + D-Glyceraldehyde 3-phosphate <=> D-Erythrose 4-phosphate + D-Xylulose 5-phosphate (R01067, EC 2.2.1.1). Catalysed by transketolase: tkt (CUJ87_14685), CUJ87_29815, CUJ87_29820, tkt (CUJ87_23475), tkt (CUJ87_21765).
Step 8: D-Erythrose 4-phosphate + Glycerone phosphate => Sedoheptulose 1,7-bisphosphate. Sedoheptulose 1,7-bisphosphate <=> Glycerone phosphate + D-Erythrose 4-phosphate (R01829, EC 4.1.2.13). Catalysed by fructose-bisphosphate aldolase, class I: CUJ87_20680, CUJ87_21655; fructose-bisphosphate aldolase, class II: CUJ87_14165, CUJ87_23470.
Step 9: From the product of step 7: D-Erythrose 4-phosphate + D-Fructose 6-phosphate => Sedoheptulose 7-phosphate + D-Glyceraldehyde 3-phosphate. Sedoheptulose 7-phosphate + D-Glyceraldehyde 3-phosphate <=> D-Erythrose 4-phosphate + D-Fructose 6-phosphate (R08575, EC 2.2.1.2). Catalysed by transaldolase: tal (CUJ87_04715).
Step 10: From the product of step 8: Sedoheptulose 1,7-bisphosphate => Sedoheptulose 7-phosphate. Sedoheptulose 1,7-bisphosphate + H2O <=> Sedoheptulose 7-phosphate + Orthophosphate (R01845, EC 3.1.3.11, 3.1.3.37). Catalysed by fructose-1,6-bisphosphatase I / sedoheptulose-1,7-bisphosphatase: CUJ87_23485.
Step 11: Sedoheptulose 7-phosphate + D-Glyceraldehyde 3-phosphate <=> D-Ribose 5-phosphate + D-Xylulose 5-phosphate (R01641, EC 2.2.1.1). Catalysed by transketolase: tkt, CUJ87_29815, CUJ87_29820.
Step 12: D-Ribose 5-phosphate <=> D-Ribulose 5-phosphate (R01056, EC 5.3.1.6). Catalysed by ribose 5-phosphate isomerase A: CUJ87_06820.
Step 13: From the product of step 11: D-Xylulose 5-phosphate => D-Ribulose 5-phosphate. D-Ribulose 5-phosphate <=> D-Xylulose 5-phosphate (R01529, EC 5.1.3.1). Catalysed by ribulose-phosphate 3-epimerase: CUJ87_15235, rpe (CUJ87_23465).
Step 14: D-Ribulose 5-phosphate => D-Ribulose 1,5-bisphosphate. ATP + D-Ribulose 5-phosphate <=> ADP + D-Ribulose 1,5-bisphosphate (R01523, EC 2.7.1.19). Catalysed by phosphoribulokinase: CUJ87_23480.

CAM (Crassulacean acid metabolism), dark (module M00168, complete in this genome):
Step 1: Phosphoenolpyruvate + CO2 => Oxaloacetate. Orthophosphate + Oxaloacetate <=> H2O + Phosphoenolpyruvate + CO2 (R00345, EC 4.1.1.31). Catalysed by phosphoenolpyruvate carboxylase: CUJ87_04260.
Step 2: Oxaloacetate => (S)-Malate. (S)-Malate + NAD+ <=> Oxaloacetate + NADH + H+ (R00342, EC 1.1.1.37). Catalysed by malate dehydrogenase: CUJ87_27430.

Further reactions:
- (S)-Malate <=> Pyruvate + CO2. (S)-Malate + NADP+ <=> Pyruvate + CO2 + NADPH + H+ (R00216, EC 1.1.1.40). Catalysed by malate dehydrogenase (oxaloacetate-decarboxylating)(NADP+): CUJ87_14720, CUJ87_16165.

Compounds on the reference map, across all species:
H2O; CO2; Pyruvate; Oxaloacetate; L-Alanine; L-Aspartate; Phosphoenolpyruvate; D-Fructose 6-phosphate; Glycerone phosphate; D-Ribose 5-phosphate; D-Glyceraldehyde 3-phosphate; (S)-Malate; 3-Phospho-D-glycerate; D-Ribulose 5-phosphate; D-Xylulose 5-phosphate; 3-Phospho-D-glyceroyl phosphate; D-Erythrose 4-phosphate; D-Fructose 1,6-bisphosphate; Sedoheptulose 1,7-bisphosphate; D-Ribulose 1,5-bisphosphate; Sedoheptulose 7-phosphate

Modules complete in this genome:
- CAM (Crassulacean acid metabolism), dark (M00168)
- Reductive pentose phosphate cycle (Calvin cycle) (M00165)

Related pathways:
- Glycolysis / Gluconeogenesis; Phenylalanine, tyrosine and tryptophan biosynthesis; Glyoxylate and dicarboxylate metabolism; Other carbon fixation pathways
